Organism: Ancylostoma caninum. Proteins placed by automatic annotation (unreviewed entries).

Sub-pathway: isocitrate from oxaloacetate
Step 1 of 2: citrate synthase (unknown stereospecificity) (EC 2.3.3.16); citrate (Si)-synthase (EC 2.3.3.1). Genes: ANCCAN_07932 (A0A368GNX7)
  oxaloacetate + acetyl-CoA + H2O = citrate + CoA + H(+) [RHEA:16845]
Step 2 of 2: aconitate hydratase (EC 4.2.1.3). Genes: ANCCAN_02420 (A0A368H777)
  citrate = D-threo-isocitrate [RHEA:10336]

Sub-pathway: succinate from succinyl-CoA (ligase route)
Step 1 of 1: succinate--CoA ligase (ADP-forming) (EC 6.2.1.5); succinate--CoA ligase (GDP-forming) (EC 6.2.1.4). Genes: ANCCAN_04378 (A0A368GZ26), ANCCAN_00400 (A0A368HCA9)
  succinate + ATP + CoA = succinyl-CoA + ADP + phosphate [RHEA:17661]
  GTP + succinate + CoA = succinyl-CoA + GDP + phosphate [RHEA:22120]

Sub-pathway: fumarate from succinate (eukaryal route)
Step 1 of 1: succinate dehydrogenase (EC 1.3.5.1). Genes: ANCCAN_23420 (A0A368FF72), ANCCAN_22453 (A0A368FHX7), ANCCAN_14034 (A0A368GAL3), ANCCAN_07047 (A0A368GK17)
  a quinone + succinate = fumarate + a quinol [RHEA:40523]

Not placed at a step:
Other members. Genes: ANCCAN_29997 (A0A368EZS7), ANCCAN_27354 (A0A368F5Q1), ANCCAN_22031 (A0A368FJ25), ANCCAN_16372 (A0A368G349), ANCCAN_05215 (A0A368GWK7), ANCCAN_05214 (A0A368GWM1), ANCCAN_05072 (A0A368GZL4)

Pathway: tricarboxylic acid cycle (carbohydrate metabolism) in Ancylostoma caninum.
